Organism: Coffea canephora
Source: MapMan bin assignment (PLAZA 5.0)

Protein kinase (2):
Cc00_g09230, Cc02_g36490

Protein kinase (4):
Cc01_g01010, Cc04_g02650, Cc06_g22930, Cc08_g09840

Protein kinase (1):
Cc02_g35760

MapMan bin: Chromatin organisation > post-translational histone modification > histone phosphorylation
Identifier: 12.3.5
Parent bin: Chromatin organisation > post-translational histone modification
Child terms with annotated genes: Chromatin organisation > post-translational histone modification > histone phosphorylation > protein kinase (AURORA) (2); Chromatin organisation > post-translational histone modification > histone phosphorylation > protein kinase (MLK) (4); Chromatin organisation > post-translational histone modification > histone phosphorylation > protein kinase (Haspin) (1)
